Target: Parp1
Organism: Mus musculus (translated from human by orthology)
Identifier: P11103
Protein name: Poly [ADP-ribose] polymerase 1

Regulation collected from pathway and interaction resources:
1. Phosphorylation at Ser177 by Prkaa2 [PhosphoSite]; Prkaa1 [PhosphoSite]
2. Phosphorylation at Ser781 by Prkaca [PhosphoSite, SIGNOR; PMID 25069723]; Cdk5 [PhosphoSite, SIGNOR; PMID 21922195]